Ether lipid metabolism in Bacillus sanguinis
Subsystem of 2817476.3 (emmamglass/ProbioticsAndWomensHealth), a genome-scale metabolic model of Bacillus sanguinis. It holds 4 reactions and 6 genes.
The model file names no subsystems; reactions are grouped by the subsystem or pathway that their identifiers have in BiGG, VMH, KEGG or MetaCyc, so a group may be only a fragment of its pathway.
Gene identifiers with a prefix, such as mah:MEALZ_1687, appear to be sequence matches in KEGG and can belong to other species.

- Plasmenylethanolamine + H2O <=> 2-Acyl-1-(1-alkenyl)-sn-glycero-3-phosphate + H+ + Aminoethanol in the cytosol. R07385 (EC 3.1.4.4), encoded by mah:MEALZ_1687 or hna:Hneap_2217 or fsi:Flexsi_0525.
- 1-Radyl-2-acyl-sn-glycero-3-phosphocholine + H2O <=> 1-Alkyl-sn-glycero-3-phosphocholine + Carboxylic acid + H+ in the cytosol. Plasmanylcholine 2-acylhydrolase (EC 3.1.1.4), encoded by amac:MASE_11915 or ome:OLMES_3852.
- H2O + Plasmenylethanolamine <=> 1-Alkenylglycerophosphoethanolamine + Carboxylic acid + H+ in the cytosol. Plasmenylethanolamine 2-acylhydrolase (EC 3.1.1.4), encoded by amac:MASE_11915 or ome:OLMES_3852.
- H2O + Plasmenylethanolamine <=> 1-Alkenyl-2-acylglycerol + H+ + Phosphoethanolamine in the cytosol. Plasmenylethanolamine ethanolamine phosphohydrolase (EC 3.1.4.3), encoded by bcz:BCE33L0588.